Vitamin B6 metabolism - Oceaniferula spumae
KEGG pathway osu00750
Organism: Oceaniferula spumae (Prokaryotes > Bacteria > Verrucomicrobiota > Oceaniferula)
Genes are placed on KEGG's reference pathway by orthology. The organism may not use every step.
Class: Metabolism > Metabolism of cofactors and vitamins

Pyridoxal phosphate biosynthesis, erythrose-4P => pyridoxal-P (module M00124, partly present):
Step 1: D-Erythrose 4-phosphate <=> 4-Phospho-D-erythronate. Reaction R01825. No gene is listed for this step.
Step 2: 4-Phospho-D-erythronate <=> 2-Oxo-3-hydroxy-4-phosphobutanoate. Reaction R04210. No gene is listed for this step.
Step 3: 2-Oxo-3-hydroxy-4-phosphobutanoate <=> O-Phospho-4-hydroxy-L-threonine. Reaction R05085. No gene is listed for this step.
Step 4: O-Phospho-4-hydroxy-L-threonine => 2-Amino-3-oxo-4-phosphonooxybutyrate. O-Phospho-4-hydroxy-L-threonine + NAD+ <=> 2-Amino-3-oxo-4-phosphonooxybutyrate + NADH + H+ (R05681, EC 1.1.1.262). Catalysed by 4-hydroxythreonine-4-phosphate dehydrogenase: pdxA (NT6N_16940).
Step 5: 2-Amino-3-oxo-4-phosphonooxybutyrate => 3-Amino-2-oxopropyl phosphate. 2-Amino-3-oxo-4-phosphonooxybutyrate <=> 3-Amino-2-oxopropyl phosphate + CO2 (R07406, EC 1.1.1.262). Catalysed by 4-hydroxythreonine-4-phosphate dehydrogenase: pdxA.
Step 6: 3-Amino-2-oxopropyl phosphate => Pyridoxine phosphate. 3-Amino-2-oxopropyl phosphate + 1-Deoxy-D-xylulose 5-phosphate <=> Pyridoxine phosphate + Orthophosphate + 2 H2O (R05838, EC 2.6.99.2). Catalysed by pyridoxine 5-phosphate synthase: pdxJ (NT6N_00290).
Step 7: Pyridoxine phosphate => Pyridoxal phosphate. Pyridoxine phosphate + Oxygen <=> Hydrogen peroxide + Pyridoxal phosphate (R00278, EC 1.4.3.5). Catalysed by pyridoxamine 5'-phosphate oxidase: pdxH (NT6N_36700).

Further reactions:
- O-Phospho-4-hydroxy-L-threonine => 4-Hydroxy-L-threonine. O-Phospho-4-hydroxy-L-threonine + H2O <=> 4-Hydroxy-L-threonine + Orthophosphate (R05086, EC 4.2.3.1). Catalysed by threonine synthase: NT6N_17760, NT6N_34200.
- Pyridoxine <=> Pyridoxal. Pyridoxine + Oxygen <=> Pyridoxal + Hydrogen peroxide (R01711, EC 1.4.3.5). Catalysed by pyridoxamine 5'-phosphate oxidase: pdxH.
- Pyridoxamine phosphate => Pyridoxal phosphate. Pyridoxamine phosphate + H2O + Oxygen <=> Pyridoxal phosphate + Ammonia + Hydrogen peroxide (R00277, EC 1.4.3.5). Catalysed by pyridoxamine 5'-phosphate oxidase: pdxH.
- Pyridoxamine <=> Pyridoxal. Pyridoxamine + H2O + Oxygen <=> Pyridoxal + Ammonia + Hydrogen peroxide (R01710, EC 1.4.3.5). Catalysed by pyridoxamine 5'-phosphate oxidase: pdxH.
